Lipoprotein biosynthesis (N-acyl transfer) in Nocardioides silvaticus

Class: Protein modification. Proteins placed by automatic annotation (unreviewed entries).

Member: apolipoprotein N-acyltransferase (EC 2.3.1.269). Genes: lnt (DJ010_07690, A0A316TLM4), lnt (DJ010_01200, A0A316TM05)
  N-terminal S-1,2-diacyl-sn-glyceryl-L-cysteinyl-[lipoprotein] + a glycerophospholipid = N-acyl-S-1,2-diacyl-sn-glyceryl-L-cysteinyl-[lipoprotein] + a 2-acyl-sn-glycero-3-phospholipid + H(+) [RHEA:48228]
